Organism: Ruania alba. Proteins placed by automatic annotation (unreviewed entries).

Sub-pathway: (4-hydroxyphenyl)pyruvate from prephenate (NAD(+) route)
Step 1 of 1: prephenate dehydrogenase (EC 1.3.1.12). Genes: SAMN04488554_1608 (A0A1H5GC82)
  prephenate + NAD(+) = 3-(4-hydroxyphenyl)pyruvate + CO2 + NADH [RHEA:13869]

Pathway: L-tyrosine biosynthesis (amino-acid biosynthesis) in Ruania alba.
